AGORA2 Mobiluncus holmesii ATCC 35242: Glycolysis/gluconeogenesis
Organism: Mobiluncus holmesii ATCC 35242
22 reactions and 15 genes.
Reactions are grouped by the subsystem they have in other AGORA2 strains.

- Ethanol + Nicotinamide adenine dinucleotide ⇌ Acetaldehyde + proton + Nicotinamide adenine dinucleotide - reduced in the cytoplasm. alcohol dehydrogenase (ethanol) (EC 1.1.1.1, 1.1.1.71), encoded by HMPREF0576_RS08895. Rhea 25293; KEGG R00754; MetaNetX MNXR95725.
- Acetaldehyde + Water + Nicotinamide adenine dinucleotide → Acetate + 2 proton + Nicotinamide adenine dinucleotide - reduced in the cytoplasm. Aldehyde Dehydrogenase (Acetaldehyde, NAD) (EC 1.2.1.3, 1.2.1.5), encoded by HMPREF0576_RS02100. Rhea 25297; KEGG R00710; MetaNetX MNXR95749.
- Acetate + ATP + Coenzyme A → Acetyl-CoA + AMP + Diphosphate in the cytoplasm. Acetyl Coenzyme A Synthetase (EC 6.2.1.1), no gene assigned. Rhea 23179; KEGG R00235; MetaNetX MNXR95413.
- D-Glycerate 2-phosphate ⇌ Water + Phosphoenolpyruvate in the cytoplasm. Enolase (EC 4.2.1.11), encoded by HMPREF0576_RS00110. Rhea 10167; KEGG R00658; MetaNetX MNXR97932.
- ADP + proton + Phosphoenolpyruvate → ATP + Pyruvate in the cytoplasm. Pyruvate Kinase (EC 2.7.1.40), encoded by HMPREF0576_RS08155. Rhea 18160; KEGG R00200; MetaNetX MNXR103371.
- ATP + hydrogenphosphate + Pyruvate → AMP + proton + Phosphoenolpyruvate + Diphosphate in the cytoplasm. Pyruvate,phosphate dikinase. (EC 2.7.9.1), encoded by HMPREF0576_RS00260. MetaNetX MNXR4389.
- GDP + proton + Phosphoenolpyruvate → GTP + Pyruvate in the cytoplasm. GTP:Pyruvate O2-Phosphotransferase (EC 2.7.1.40), encoded by HMPREF0576_RS08155. MetaNetX MNXR73657.
- dADP + proton + Phosphoenolpyruvate → dATP + Pyruvate in the cytoplasm. DATP:Pyruvate O2-Phosphotransferase (EC 2.7.1.40), encoded by HMPREF0576_RS08155. KEGG R01138; MetaNetX MNXR97145.
- dGDP + proton + Phosphoenolpyruvate → dGTP + Pyruvate in the cytoplasm. DATP:Pyruvate O2-Phosphotransferase (EC 2.7.1.40), encoded by HMPREF0576_RS08155. MetaNetX MNXR59293.
- D-Fructose 1,6-bisphosphate ⇌ Dihydroxyacetone phosphate + Glyceraldehyde 3-phosphate in the cytoplasm. Fructose-Bisphosphate Aldolase (EC 4.1.2.13), encoded by HMPREF0576_RS08595. Rhea 14732; KEGG R01068; MetaNetX MNXR99459.
- Dihydroxyacetone phosphate ⇌ Glyceraldehyde 3-phosphate in the cytoplasm. Triose-Phosphate Isomerase (EC 5.3.1.1), encoded by HMPREF0576_RS03625. KEGG R01015; MetaNetX MNXR104918.
- Glyceraldehyde 3-phosphate + Nicotinamide adenine dinucleotide + hydrogenphosphate ⇌ 3-Phospho-D-glyceroyl phosphate + proton + Nicotinamide adenine dinucleotide - reduced in the cytoplasm. Glyceraldehyde-3-Phosphate Dehydrogenase (EC 1.2.1.12, 1.2.1.59), encoded by HMPREF0576_RS03635. Rhea 10303; KEGG R01061; MetaNetX MNXR100040.
- 3-Phospho-D-glycerate + ATP ⇌ 3-Phospho-D-glyceroyl phosphate + ADP in the cytoplasm. Phosphoglycerate Kinase (EC 2.7.2.3), encoded by HMPREF0576_RS03630. Rhea 14804; KEGG R01512; MetaNetX MNXR102538.
- ATP + D-Glucose 1-phosphate + proton → ADP alpha-D-glucoside(2-) + Diphosphate in the cytoplasm. glucose-1-phosphate adenylyltransferase (EC 2.7.7.27), encoded by HMPREF0576_RS03720. MetaNetX MNXR33815.
- dihydrolipoamide + Nicotinamide adenine dinucleotide → proton + lipoamide + Nicotinamide adenine dinucleotide - reduced in the cytoplasm. pyruvate dehydrogenase (dihydrolipoamide dehydrogenase) (EC 1.8.1.4), encoded by HMPREF0576_RS03645. MetaNetX MNXR55548.
- GTP + Oxaloacetate → Carbon dioxide + GDP + Phosphoenolpyruvate in the cytoplasm. Phosphoenolpyruvate Carboxykinase (GTP) (EC 4.1.1.32), encoded by HMPREF0576_RS07315. MetaNetX MNXR69652.
- D-Glycerate 2-phosphate ⇌ 3-Phospho-D-glycerate in the cytoplasm. Phosphoglycerate Mutase (EC 5.4.2.1, 5.4.2.11, 5.4.2.12), encoded by HMPREF0576_RS07225. Rhea 15904; KEGG R01518; MetaNetX MNXR102547.
- D-Glucose 1-phosphate ⇌ D-Glucose 6-phosphate in the cytoplasm. Phosphoglucomutase (EC 5.4.2.2, 5.4.2.5, 5.4.2.8), encoded by HMPREF0576_RS08190. KEGG R08639; MetaNetX MNXR102548.
- D-Glucose 6-phosphate ⇌ beta-D-glucose 6-phosphate in the cytoplasm. alpha-D-Glucose 6-phosphate ketol-isomerase (EC 5.3.1.9), encoded by HMPREF0576_RS01020. MetaNetX MNXR69084.
- beta-D-glucose 6-phosphate ⇌ D-Fructose 6-phosphate in the cytoplasm. beta-D-Glucose 6-phosphate ketol-isomerase (EC 5.3.1.9), encoded by HMPREF0576_RS01020. MetaNetX MNXR82946.
- D-Glucose 6-phosphate ⇌ D-Fructose 6-phosphate in the cytoplasm. Glucose-6-Phosphate Isomerase (EC 5.3.1.9), encoded by HMPREF0576_RS01020. MetaNetX MNXR102535.
- D-Glyceraldehyde + Water + Nicotinamide adenine dinucleotide ⇌ D-glycerate + 2 proton + Nicotinamide adenine dinucleotide - reduced in the cytoplasm. D-Glyceraldehyde:NAD+ Oxidoreductase Ec:1.2.1.3, encoded by HMPREF0576_RS02100. MetaNetX MNXR2740.